MapMan bin: Photosynthesis > photophosphorylation > photosystem II > PS-II complex > component PsbX
Species: Ananas comosus
Database: MapMan bin assignment (PLAZA 5.0)
Identifier: 1.1.1.2.12
Parent bin: Photosynthesis > photophosphorylation > photosystem II > PS-II complex

Genes assigned to this bin (2):
- Aco000127
- LOC109725636 (uncharacterized LOC109725636)
